Organism: Arabidopsis thaliana
Source: MapMan bin assignment (MapMan store resource 532)

Genes assigned to this bin (3):
- AT3G55590 (Glucose-1-phosphate adenylyltransferase family protein)
- AT4G30570 (Glucose-1-phosphate adenylyltransferase family protein)
- CYT1 (Glucose-1-phosphate adenylyltransferase family protein)

MapMan bin: Carbohydrate metabolism > nucleotide sugar biosynthesis > GDP-D-mannose biosynthesis > GDP-D-mannose pyrophosphorylase (VTC1)
Identifier: 3.13.1.1
Parent bin: Carbohydrate metabolism > nucleotide sugar biosynthesis > GDP-D-mannose biosynthesis
